A KEGG organism pathway
Organism: Leifsonia sp. PS1209 (Prokaryotes > Bacteria > Actinomycetota > Leifsonia)
The steps and any description are KEGG's general ones. This genome's genes are matched to them by orthology.
Only part of this genome's gene assignments is listed here.

[Reactions]
  Benzoyl phosphate => Benzoate. Benzoyl phosphate + H2O <=> Benzoate + Orthophosphate (R01421, EC 3.6.1.7). Catalysed by acylphosphatase: HF024_13045.
  Benzamide => Benzoate. Benzamide + H2O <=> Benzoate + Ammonia (R05590, EC 3.5.1.4). Catalysed by amidase: HF024_05645.

The pathway described above: Aminobenzoate degradation - Leifsonia sp. PS1209
KEGG pathway leif00627
Class: Metabolism > Xenobiotics biodegradation and metabolism
